Clusters of the STRING functional association network
Organism: Meyerozyma guilliermondii ATCC 6260
Each line gives the genes, then the name.

PGUG_00121, PGUG_00143, PGUG_00610, PGUG_00754, PGUG_00920, PGUG_01057, PGUG_01577, PGUG_01821, PGUG_02060, PGUG_02250, PGUG_03550, PGUG_04738, PGUG_04764, PGUG_04766, PGUG_04833, PGUG_05329, PGUG_05570 -> RAB geranylgeranylation, and Rab-GAP-TBC domain
PGUG_00121, PGUG_00143, PGUG_00610, PGUG_00754, PGUG_00920, PGUG_01057, PGUG_01821, PGUG_02250, PGUG_03550, PGUG_04738, PGUG_04833, PGUG_05570 -> RAB geranylgeranylation, and Rab-GAP-TBC domain
PGUG_00121, PGUG_00610, PGUG_00754, PGUG_01057, PGUG_01821 -> Rab geranylgeranyltransferase activity, and GDP dissociation inhibitor
PGUG_00056, PGUG_00062, PGUG_00099, PGUG_00281, PGUG_00314, PGUG_00523, PGUG_00597, PGUG_00611, PGUG_00771, PGUG_00780, PGUG_01085, PGUG_01115, PGUG_01187, PGUG_01312, PGUG_01494, PGUG_01551, PGUG_01715, PGUG_02005, PGUG_02077, PGUG_02166, PGUG_02373, PGUG_02374, PGUG_02437, PGUG_02528, PGUG_02813, PGUG_02854, PGUG_02875, PGUG_03107, PGUG_03128, PGUG_03320, PGUG_03344, PGUG_03375, PGUG_03410, PGUG_03523, PGUG_03580, PGUG_03624, PGUG_03823, PGUG_04059, PGUG_04167, PGUG_04245, PGUG_04276, PGUG_04698, PGUG_04726, PGUG_04730, PGUG_04736, PGUG_04785, PGUG_04952, PGUG_05008, PGUG_05032, PGUG_05112, PGUG_05368, PGUG_05568, PGUG_05775, PGUG_05827 -> Mixed, incl. Regulation of chromosome separation, and Microtubule binding
PGUG_01577, PGUG_02060, PGUG_04764, PGUG_04766, PGUG_05329 -> Protein localization to endosome, and VPS9 domain
PGUG_00056, PGUG_00062, PGUG_00099, PGUG_00281, PGUG_00314, PGUG_00523, PGUG_00597, PGUG_00611, PGUG_00771, PGUG_00780, PGUG_01115, PGUG_01187, PGUG_01312, PGUG_01494, PGUG_01715, PGUG_02005, PGUG_02077, PGUG_02166, PGUG_02373, PGUG_02374, PGUG_02437, PGUG_02528, PGUG_02813, PGUG_02854, PGUG_02875, PGUG_03107, PGUG_03128, PGUG_03320, PGUG_03344, PGUG_03375, PGUG_03410, PGUG_03523, PGUG_03580, PGUG_03624, PGUG_03823, PGUG_04059, PGUG_04167, PGUG_04245, PGUG_04276, PGUG_04698, PGUG_04730, PGUG_04736, PGUG_04785, PGUG_04952, PGUG_05008, PGUG_05032, PGUG_05112, PGUG_05368, PGUG_05568 -> Mixed, incl. Regulation of chromosome separation, and Microtubule binding
PGUG_00089, SEC23, PGUG_00128, PGUG_00156, PGUG_00260, SEC31, PGUG_00544, PGUG_00654, PGUG_00733, PGUG_00794, PGUG_00893, PGUG_02253, PGUG_02345, SEC16, PGUG_02906, PGUG_02916, PGUG_02964, PGUG_03233, PGUG_03538, PGUG_03735, PGUG_05040, SEC24, PGUG_05515, PGUG_05539, SAR1, PGUG_05864 -> COPII-mediated vesicle transport
PGUG_00089, SEC23, PGUG_00156, SEC31, PGUG_00654, PGUG_00893, PGUG_02253, SEC16, PGUG_05040, SEC24, SAR1 -> Cargo concentration in the ER, and Vesicle coating
SEC23, SEC31, SEC16, PGUG_05040, SEC24 -> Sec23/Sec24 beta-sandwich, and Vesicle coating
PGUG_00056, PGUG_00062, PGUG_00099, PGUG_00281, PGUG_00314, PGUG_00611, PGUG_00771, PGUG_00780, PGUG_01115, PGUG_01312, PGUG_01494, PGUG_02077, PGUG_02166, PGUG_02373, PGUG_02374, PGUG_02437, PGUG_02813, PGUG_03128, PGUG_03320, PGUG_03344, PGUG_03375, PGUG_03410, PGUG_03523, PGUG_04059, PGUG_04167, PGUG_04276, PGUG_04698, PGUG_04730, PGUG_04785, PGUG_04952, PGUG_05008, PGUG_05032, PGUG_05112, PGUG_05368 -> Regulation of chromosome separation, and Cyclin E associated events during G1/S transition
PGUG_00128, PGUG_00260, PGUG_00544, PGUG_00733, PGUG_00794, PGUG_02345, PGUG_02906, PGUG_02964, PGUG_03233, PGUG_05539, PGUG_05864 -> TRAPP complex
PGUG_00260, PGUG_00544, PGUG_00733, PGUG_02964, PGUG_03233, PGUG_05539 -> TRAPP complex
PGUG_00056, PGUG_00062, PGUG_00099, PGUG_00314, PGUG_00611, PGUG_01115, PGUG_01312, PGUG_01494, PGUG_02077, PGUG_02166, PGUG_02373, PGUG_02374, PGUG_02813, PGUG_03128, PGUG_03344, PGUG_03523, PGUG_04059, PGUG_04167, PGUG_04276, PGUG_04730, PGUG_04952, PGUG_05032, PGUG_05112, PGUG_05368 -> Anaphase-promoting complex, and Inactivation of APC/C via direct inhibition of the APC/C complex
PGUG_02038, PGUG_02107, PGUG_02108, PGUG_02109, PGUG_02141, PGUG_02330, PGUG_02399, PGUG_02593, PGUG_03516, PGUG_03673, PGUG_03674, PGUG_03915, PGUG_05120 -> Mixed, incl. Regulation of ARF protein signal transduction, and ArfGAP ACAP1/2/3-like
PGUG_02107, PGUG_02108, PGUG_02109, PGUG_02141, PGUG_02399, PGUG_02593 -> Regulation of ARF protein signal transduction, and Developmental growth
PGUG_02038, PGUG_02330, PGUG_03516, PGUG_03915, PGUG_05120 -> Golgi transport complex, and Vps51/Vps67
PGUG_00062, PGUG_00099, PGUG_00314, PGUG_00611, PGUG_01115, PGUG_01312, PGUG_02077, PGUG_02166, PGUG_03128, PGUG_03344, PGUG_04167, PGUG_04730, PGUG_05032, PGUG_05368 -> Anaphase-promoting complex-dependent catabolic process, and Inactivation of APC/C via direct inhibition of the APC/C complex
PGUG_00092, PGUG_00147, PGUG_00484, PGUG_00489, PGUG_00518, PGUG_00573, IRS4, PGUG_00727, PGUG_00734, PGUG_00948, PGUG_01137, PGUG_01157, PGUG_01196, PGUG_01397, PGUG_01415, PGUG_01535, PGUG_01708, PGUG_01726, PGUG_01868, END3, PGUG_02026, PGUG_02243, PGUG_02262, PGUG_02381, PGUG_02387, PGUG_02515, PGUG_02516, PGUG_02522, PGUG_02566, PGUG_02587, PGUG_02634, PGUG_02645, PGUG_02660, PGUG_02707, PGUG_02942, PGUG_02955, PGUG_03093, PGUG_03149, PGUG_03235, PGUG_03236, PGUG_03312, PGUG_03491, PGUG_03652, PGUG_03732, PGUG_03807, PGUG_03878, PGUG_04054, PGUG_04216, PGUG_04261, PGUG_04289, PGUG_04393, PGUG_04461, PGUG_04524, PGUG_04659, PGUG_04683, PGUG_04954, PAN1, PGUG_05569, PGUG_05702, PGUG_05835 -> Mixed, incl. Clathrin binding, and trans-Golgi Network Vesicle Budding
PGUG_00092, PGUG_00147, PGUG_00489, PGUG_00518, PGUG_00573, IRS4, PGUG_00727, PGUG_00734, PGUG_00948, PGUG_01137, PGUG_01196, PGUG_01397, PGUG_01415, PGUG_01535, PGUG_01708, PGUG_01726, PGUG_01868, END3, PGUG_02026, PGUG_02243, PGUG_02262, PGUG_02381, PGUG_02387, PGUG_02515, PGUG_02516, PGUG_02522, PGUG_02566, PGUG_02587, PGUG_02634, PGUG_02660, PGUG_02707, PGUG_02942, PGUG_02955, PGUG_03093, PGUG_03312, PGUG_03491, PGUG_03652, PGUG_03732, PGUG_03807, PGUG_03878, PGUG_04054, PGUG_04216, PGUG_04261, PGUG_04289, PGUG_04393, PGUG_04461, PGUG_04524, PGUG_04659, PGUG_04683, PGUG_04954, PAN1, PGUG_05702, PGUG_05835 -> Mixed, incl. Clathrin binding, and EH domain
PGUG_00092, PGUG_00147, PGUG_00489, PGUG_00518, IRS4, PGUG_00727, PGUG_00734, PGUG_00948, PGUG_01137, PGUG_01196, PGUG_01397, PGUG_01415, PGUG_01535, PGUG_01708, PGUG_01726, PGUG_01868, END3, PGUG_02026, PGUG_02243, PGUG_02262, PGUG_02381, PGUG_02515, PGUG_02522, PGUG_02566, PGUG_02587, PGUG_02634, PGUG_02660, PGUG_02707, PGUG_02942, PGUG_02955, PGUG_03093, PGUG_03491, PGUG_03652, PGUG_03732, PGUG_03807, PGUG_04054, PGUG_04216, PGUG_04261, PGUG_04289, PGUG_04393, PGUG_04461, PGUG_04524, PGUG_04659, PGUG_04683, PGUG_04954, PAN1, PGUG_05702, PGUG_05835 -> Mixed, incl. Clathrin binding, and EH domain
PGUG_00092, PGUG_00147, PGUG_00489, PGUG_00518, IRS4, PGUG_00734, PGUG_01196, PGUG_01397, PGUG_01415, PGUG_01535, PGUG_01708, PGUG_01726, PGUG_01868, END3, PGUG_02026, PGUG_02243, PGUG_02381, PGUG_02515, PGUG_02522, PGUG_02566, PGUG_02587, PGUG_02634, PGUG_02660, PGUG_02707, PGUG_02942, PGUG_03093, PGUG_03491, PGUG_03732, PGUG_03807, PGUG_04216, PGUG_04261, PGUG_04289, PGUG_04393, PGUG_04461, PGUG_04659, PGUG_04683, PGUG_04954, PAN1, PGUG_05835 -> Mixed, incl. Clathrin binding, and EH domain
PGUG_00147, PGUG_00489, PGUG_00518, IRS4, PGUG_00734, PGUG_01397, PGUG_01535, PGUG_01726, PGUG_01868, END3, PGUG_02243, PGUG_02515, PGUG_02522, PGUG_02587, PGUG_02634, PGUG_02660, PGUG_02707, PGUG_02942, PGUG_03093, PGUG_03732, PGUG_04216, PGUG_04289, PGUG_04393, PGUG_04659, PGUG_04683, PGUG_04954, PAN1, PGUG_05835 -> Clathrin coat, and EH domain
PGUG_00489, PGUG_00518, PGUG_01397, PGUG_01535, PGUG_01726, PGUG_01868, END3, PGUG_02515, PGUG_02522, PGUG_02587, PGUG_02634, PGUG_02660, PGUG_02707, PGUG_02942, PGUG_03093, PGUG_03732, PGUG_04216, PGUG_04289, PGUG_04393, PGUG_04659, PGUG_04954, PAN1, PGUG_05835 -> AP-type membrane coat adaptor complex, and EH domain
PGUG_00099, PGUG_00314, PGUG_01115, PGUG_01312, PGUG_02166, PGUG_03128, PGUG_04167, PGUG_04730, PGUG_05368 -> Protein K11-linked ubiquitination, and Anaphase-promoting complex, cyclosome, subunit 3
PGUG_00489, PGUG_00518, PGUG_01726, PGUG_01868, PGUG_02522, PGUG_02660, PGUG_02707, PGUG_02942, PGUG_03093, PGUG_03732, PGUG_04216, PGUG_04393, PGUG_04659 -> AP-type membrane coat adaptor complex
PGUG_00518, PGUG_01726, PGUG_02660, PGUG_02707, PGUG_04216 -> AP-1 adaptor complex
PGUG_01397, PGUG_01535, END3, PGUG_02515, PGUG_02587, PGUG_02634, PGUG_04289, PGUG_04954, PAN1, PGUG_05835 -> EH domain, and ENTH domain
PGUG_02515, PGUG_02587, PGUG_02634, PGUG_04289, PGUG_04954 -> ENTH domain, and Clathrin complex
PGUG_00092, PGUG_01415, PGUG_01708, PGUG_02026, PGUG_02381, PGUG_02566, PGUG_03491, PGUG_03807, PGUG_04261, PGUG_04461 -> Mixed, incl. ARF-like small GTPases, and Lipid import into cell
PGUG_00092, PGUG_01708, PGUG_02026, PGUG_02381, PGUG_03491 -> ARF-like small GTPases, and Oxysterol-binding protein
PGUG_00948, PGUG_01137, PGUG_02955, PGUG_04054, PGUG_04524 -> Dynamin, N-terminal, and Thiamine transmembrane transporter activity
PGUG_00484, PGUG_01157, PGUG_03149, PGUG_03235, PGUG_03236, PGUG_05569 -> Sortilin, C-terminal, and Proton-transporting ATP synthase complex assembly
PGUG_00660, PGUG_00971, PGUG_01012, PGUG_01014, ATG5, PGUG_01565, ATG4, ATG9, PGUG_01918, ATG18, PGUG_02841, PGUG_02954, ATG16, ATG6, PGUG_03418, ATG12, PGUG_03799, PGUG_04011, ATG7, PGUG_04186, PGUG_04187, PGUG_04317, PGUG_04357, PGUG_04536, ATG3, PGUG_04750, PGUG_04770, PGUG_04819, PGUG_04957, PGUG_04962, ATG11, PGUG_05369, ATG13, PGUG_05468, PGUG_05469 -> Autophagy - other, and PX domain superfamily
PGUG_00660, PGUG_00971, PGUG_01014, ATG5, PGUG_01565, ATG4, ATG9, ATG18, ATG16, ATG6, ATG12, PGUG_03799, ATG7, PGUG_04317, PGUG_04357, ATG3, PGUG_04750, PGUG_04819, ATG11, PGUG_05369, ATG13 -> Autophagy - other, and Autophagy protein ATG17-like domain
PGUG_00971, PGUG_01014, ATG5, PGUG_01565, ATG4, ATG9, ATG18, ATG16, ATG6, ATG12, PGUG_03799, ATG7, PGUG_04317, PGUG_04357, ATG3, PGUG_04819 -> Autophagy - other
PGUG_01014, ATG5, ATG9, ATG18, ATG16, ATG12, ATG7, PGUG_04317, ATG3, PGUG_04819 -> Phagophore assembly site membrane, and Ubiquitin-like-conjugating enzyme Atg3/Atg10
PGUG_01014, ATG9, ATG18, PGUG_04317, PGUG_04819 -> Phagophore assembly site membrane
ATG5, ATG16, ATG12, ATG7, ATG3 -> Autophagy
PGUG_01012, PGUG_01918, PGUG_02841, PGUG_02954, PGUG_03418, PGUG_04011, PGUG_04536, PGUG_04770, PGUG_04957, PGUG_04962, PGUG_05468, PGUG_05469 -> Retromer complex, and Phox homology
PGUG_01012, PGUG_01918, PGUG_02841, PGUG_02954, PGUG_05468, PGUG_05469 -> Retromer complex, and Vps5 C terminal like
